D-ribose degradation in Panthera leo

Class: Carbohydrate metabolism. Proteins placed by automatic annotation (unreviewed entries).

Sub-pathway: D-ribose 5-phosphate from beta-D-ribopyranose
Step 2 of 2: ribokinase (EC 2.7.1.15). Genes: RBKS (A0A8C8WNY7)
  D-ribose + ATP = D-ribose 5-phosphate + ADP + H(+) [RHEA:13697]
